# Purine metabolism - Colias croceus (clouded yellow)
KEGG pathway ccrc00230
Organism: Colias croceus (clouded yellow) (Eukaryotes > Animals > Insects > Lepidoptera)
Projected from a reference pathway through KEGG orthologs, so not all of it need apply to this organism.
Class: Metabolism > Nucleotide metabolism

[De novo purine biosynthesis, PRPP + glutamine => IMP (module M00048, complete in this genome)]
1) 5-Phospho-alpha-D-ribose 1-diphosphate + L-Glutamine => 5-Phosphoribosylamine. 5-Phosphoribosylamine + Diphosphate + L-Glutamate <=> L-Glutamine + 5-Phospho-alpha-D-ribose 1-diphosphate + H2O (R01072, EC 2.4.2.14). Catalysed by amidophosphoribosyltransferase: 123705036.
2) 5-Phosphoribosylamine => 5'-Phosphoribosylglycinamide. ATP + 5-Phosphoribosylamine + Glycine <=> ADP + Orthophosphate + 5'-Phosphoribosylglycinamide (R04144, EC 6.3.4.13). Catalysed by phosphoribosylamine--glycine ligase / phosphoribosylglycinamide formyltransferase / phosphoribosylformylglycinamidine cyclo-ligase: Gart (123695969).
3) 5'-Phosphoribosylglycinamide => 5'-Phosphoribosyl-N-formylglycinamide. 10-Formyltetrahydrofolate + 5'-Phosphoribosylglycinamide <=> Tetrahydrofolate + 5'-Phosphoribosyl-N-formylglycinamide (R04325, EC 2.1.2.2). Catalysed by phosphoribosylamine--glycine ligase / phosphoribosylglycinamide formyltransferase / phosphoribosylformylglycinamidine cyclo-ligase: Gart.
4) 5'-Phosphoribosyl-N-formylglycinamide => 2-(Formamido)-N1-(5'-phosphoribosyl)acetamidine. ATP + 5'-Phosphoribosyl-N-formylglycinamide + L-Glutamine + H2O <=> ADP + Orthophosphate + 2-(Formamido)-N1-(5'-phosphoribosyl)acetamidine + L-Glutamate (R04463, EC 6.3.5.3). Catalysed by phosphoribosylformylglycinamidine synthase: Pfas (123692915).
5) 2-(Formamido)-N1-(5'-phosphoribosyl)acetamidine => Aminoimidazole ribotide. ATP + 2-(Formamido)-N1-(5'-phosphoribosyl)acetamidine <=> ADP + Orthophosphate + Aminoimidazole ribotide (R04208, EC 6.3.3.1). Catalysed by phosphoribosylamine--glycine ligase / phosphoribosylglycinamide formyltransferase / phosphoribosylformylglycinamidine cyclo-ligase: Gart.
6) Aminoimidazole ribotide => 5-Carboxyamino-1-(5-phospho-D-ribosyl)imidazole. Reaction R07404. No gene is listed for this step.
7) 5-Carboxyamino-1-(5-phospho-D-ribosyl)imidazole <=> 1-(5-Phospho-D-ribosyl)-5-amino-4-imidazolecarboxylate. Reaction R07405. No gene is listed for this step.
- Alternative to steps 6-7: Aminoimidazole ribotide <=> 1-(5-Phospho-D-ribosyl)-5-amino-4-imidazolecarboxylate. 1-(5-Phospho-D-ribosyl)-5-amino-4-imidazolecarboxylate <=> Aminoimidazole ribotide + CO2 (R04209, EC 4.1.1.21). Catalysed by phosphoribosylaminoimidazole carboxylase / phosphoribosylaminoimidazole-succinocarboxamide synthase: Paics (123705114).
8) 1-(5-Phospho-D-ribosyl)-5-amino-4-imidazolecarboxylate <=> 1-(5'-Phosphoribosyl)-5-amino-4-(N-succinocarboxamide)-imidazole. ATP + 1-(5-Phospho-D-ribosyl)-5-amino-4-imidazolecarboxylate + L-Aspartate <=> ADP + Orthophosphate + 1-(5'-Phosphoribosyl)-5-amino-4-(N-succinocarboxamide)-imidazole (R04591, EC 6.3.2.6). Catalysed by phosphoribosylaminoimidazole carboxylase / phosphoribosylaminoimidazole-succinocarboxamide synthase: Paics.
9) 1-(5'-Phosphoribosyl)-5-amino-4-(N-succinocarboxamide)-imidazole <=> 1-(5'-Phosphoribosyl)-5-amino-4-imidazolecarboxamide. 1-(5'-Phosphoribosyl)-5-amino-4-(N-succinocarboxamide)-imidazole <=> Fumarate + 1-(5'-Phosphoribosyl)-5-amino-4-imidazolecarboxamide (R04559, EC 4.3.2.2). Catalysed by adenylosuccinate lyase: Adsl (123695785).
10) 1-(5'-Phosphoribosyl)-5-amino-4-imidazolecarboxamide => 1-(5'-Phosphoribosyl)-5-formamido-4-imidazolecarboxamide. 10-Formyltetrahydrofolate + 1-(5'-Phosphoribosyl)-5-amino-4-imidazolecarboxamide <=> Tetrahydrofolate + 1-(5'-Phosphoribosyl)-5-formamido-4-imidazolecarboxamide (R04560, EC 2.1.2.3). Catalysed by phosphoribosylaminoimidazolecarboxamide formyltransferase / IMP cyclohydrolase: 123693421.
11) 1-(5'-Phosphoribosyl)-5-formamido-4-imidazolecarboxamide <=> IMP. IMP + H2O <=> 1-(5'-Phosphoribosyl)-5-formamido-4-imidazolecarboxamide (R01127, EC 3.5.4.10). Catalysed by phosphoribosylaminoimidazolecarboxamide formyltransferase / IMP cyclohydrolase: 123693421.

[Adenine ribonucleotide degradation, AMP => Urate (module M00958, complete in this genome)]
1) AMP => IMP. AMP + H2O <=> IMP + Ammonia (R00181, EC 3.5.4.6). Catalysed by AMP deaminase: 123699499, 123699530.
2) IMP => Inosine. IMP + H2O <=> Inosine + Orthophosphate (R01126, EC 3.1.3.5). Catalysed by 5'-nucleotidase: Nt5b (123696615), 123702008.
3) From the substrate of step 1: AMP => Adenosine. AMP + H2O <=> Adenosine + Orthophosphate (R00183, EC 3.1.3.5). Catalysed by 5'-nucleotidase: Nt5b, 123702008.
4) Adenosine => Inosine. Adenosine + H2O <=> Inosine + Ammonia (R01560, EC 3.5.4.4). Catalysed by adenosine deaminase CECR1: 123700166, 123700328, 123700329.
5) Inosine <=> Hypoxanthine. Inosine + Orthophosphate <=> Hypoxanthine + alpha-D-Ribose 1-phosphate (R01863, EC 2.4.2.1). Catalysed by purine-nucleoside phosphorylase: 123694299.
6) Hypoxanthine => Xanthine. Hypoxanthine + NAD+ + H2O <=> Xanthine + NADH + H+ (R01768, EC 1.17.1.4). Catalysed by xanthine dehydrogenase/oxidase: Xdh2 (123693506), ry (123693745), 123697136, 123697296, 123697297, 123697321, 123697431, 123697493, 123697591. Alternatively: Hypoxanthine + Oxygen + H2O <=> Xanthine + Hydrogen peroxide (R01769, EC 1.17.3.2). Catalysed by xanthine dehydrogenase/oxidase: Xdh2, ry, 123697136, 123697296, 123697297, 123697321, 123697431, 123697493, 123697591.
7) Xanthine => Urate. Xanthine + NAD+ + H2O <=> Urate + NADH + H+ (R02103, EC 1.17.1.4). Catalysed by xanthine dehydrogenase/oxidase: Xdh2, ry, 123697136, 123697296, 123697297, 123697321, 123697431, 123697493, 123697591. Alternatively: Xanthine + H2O + Oxygen <=> Urate + Hydrogen peroxide (R02107, EC 1.17.3.2). Catalysed by xanthine dehydrogenase/oxidase: Xdh2, ry, 123697136, 123697296, 123697297, 123697321, 123697431, 123697493, 123697591.

[Adenine ribonucleotide biosynthesis, IMP => ADP,ATP (module M00049, complete in this genome)]
1) IMP => N6-(1,2-Dicarboxyethyl)-AMP. GTP + IMP + L-Aspartate <=> GDP + Orthophosphate + N6-(1,2-Dicarboxyethyl)-AMP (R01135, EC 6.3.4.4). Catalysed by adenylosuccinate synthase: Adss (123699849).
2) N6-(1,2-Dicarboxyethyl)-AMP => AMP. N6-(1,2-Dicarboxyethyl)-AMP <=> Fumarate + AMP (R01083, EC 4.3.2.2). Catalysed by adenylosuccinate lyase: Adsl.
3) AMP <=> ADP. ATP + AMP <=> 2 ADP (R00127, EC 2.7.4.3). Catalysed by adenylate kinase: Ak2 (123692102), Ak1 (123706476); adenylate kinase: Ak6 (123694630). Alternatively: Nucleoside triphosphate + AMP <=> NDP + ADP (R00333, EC 2.7.4.10). Catalysed by nucleoside-triphosphate--adenylate kinase: Ak3 (123705702).
4) ADP <=> ATP. ATP + NDP <=> ADP + Nucleoside triphosphate (R00331, EC 2.7.4.6). Catalysed by nucleoside-diphosphate kinase: 123692963, nmdyn-D7 (123692983), 123697955, awd (123705707).

[Guanine ribonucleotide biosynthesis, IMP => GDP,GTP (module M00050, complete in this genome)]
1) IMP => Xanthosine 5'-phosphate. IMP + NAD+ + H2O <=> Xanthosine 5'-phosphate + NADH + H+ (R01130, EC 1.1.1.205). Catalysed by IMP dehydrogenase: ras (123692154).
2) Xanthosine 5'-phosphate => GMP. ATP + Xanthosine 5'-phosphate + Ammonia <=> AMP + Diphosphate + GMP (R01230, EC 6.3.5.2). Catalysed by GMP synthase (glutamine-hydrolysing): bur (123697683). Alternatively: ATP + Xanthosine 5'-phosphate + L-Glutamine + H2O <=> AMP + Diphosphate + GMP + L-Glutamate (R01231, EC 6.3.5.2). Catalysed by GMP synthase (glutamine-hydrolysing): bur.
3) GMP <=> GDP. ATP + GMP <=> ADP + GDP (R00332, EC 2.7.4.8). Catalysed by guanylate kinase: 123697564.
4) GDP <=> GTP. ATP + GDP <=> ADP + GTP (R00330, EC 2.7.4.6). Catalysed by nucleoside-diphosphate kinase: 123692963, nmdyn-D7, 123697955, awd.

[Guanine ribonucleotide degradation, GMP => Urate (module M00959, complete in this genome)]
1) GMP => Guanosine. GMP + H2O <=> Guanosine + Orthophosphate (R01227, EC 3.1.3.5). Catalysed by 5'-nucleotidase: Nt5b, 123702008.
2) Guanosine <=> Guanine. Guanosine + Orthophosphate <=> Guanine + alpha-D-Ribose 1-phosphate (R02147, EC 2.4.2.1). Catalysed by purine-nucleoside phosphorylase: 123694299.
3) Guanine => Xanthine. Guanine + H2O <=> Xanthine + Ammonia (R01676, EC 3.5.4.3). Catalysed by guanine deaminase: 123700881.
4) Xanthine => Urate. Reaction R02103 (Xdh2, ry, 123697136, 123697296, 123697297, 123697321, 123697431, 123697493, 123697591), as in step 7 of module M00958. Alternatively: Reaction R02107 (Xdh2, ry, 123697136, 123697296, 123697297, 123697321, 123697431, 123697493, 123697591), as in step 7 of module M00958.

[Deoxyribonucleotide biosynthesis, ADP/GDP/CDP/UDP => dATP/dGTP/dCTP/dUTP (module M00053, complete in this genome)]
1) ADP => dADP. dADP + Thioredoxin disulfide + H2O <=> Thioredoxin + ADP (R02017, EC 1.17.4.1). Catalysed by ribonucleoside-diphosphate reductase subunit M1: RnrL (123693793); ribonucleoside-diphosphate reductase subunit M2: RnrS (123706256).
2) dADP <=> dATP. ATP + dADP <=> ADP + dATP (R01137, EC 2.7.4.6). Catalysed by nucleoside-diphosphate kinase: 123692963, nmdyn-D7, 123697955, awd.
3) New starting compound: GDP => dGDP. dGDP + Thioredoxin disulfide + H2O <=> GDP + Thioredoxin (R02019, EC 1.17.4.1). Catalysed by ribonucleoside-diphosphate reductase subunit M1: RnrL; ribonucleoside-diphosphate reductase subunit M2: RnrS.
4) dGDP <=> dGTP. ATP + dGDP <=> ADP + dGTP (R01857, EC 2.7.4.6). Catalysed by nucleoside-diphosphate kinase: 123692963, nmdyn-D7, 123697955, awd.
5) New starting compound: CDP => dCDP. dCDP + Thioredoxin disulfide + H2O <=> Thioredoxin + CDP (R02024, EC 1.17.4.1). Catalysed by ribonucleoside-diphosphate reductase subunit M1: RnrL; ribonucleoside-diphosphate reductase subunit M2: RnrS.
6) dCDP => dCTP. ATP + dCDP <=> ADP + dCTP (R02326, EC 2.7.4.6). Catalysed by nucleoside-diphosphate kinase: 123692963, nmdyn-D7, 123697955, awd.
7) New starting compound: UDP => dUDP. dUDP + Thioredoxin disulfide + H2O <=> Thioredoxin + UDP (R02018, EC 1.17.4.1). Catalysed by ribonucleoside-diphosphate reductase subunit M1: RnrL; ribonucleoside-diphosphate reductase subunit M2: RnrS.
8) dUDP => dUTP. ATP + dUDP <=> ADP + dUTP (R02331, EC 2.7.4.6). Catalysed by nucleoside-diphosphate kinase: 123692963, nmdyn-D7, 123697955, awd.

[Purine degradation, xanthine => urea (module M00546, partly present)]
1) Xanthine => Urate. Reaction R02103 (Xdh2, ry, 123697136, 123697296, 123697297, 123697321, 123697431, 123697493, 123697591), as in step 7 of module M00958. Alternatively: Reaction R02107 (Xdh2, ry, 123697136, 123697296, 123697297, 123697321, 123697431, 123697493, 123697591), as in step 7 of module M00958.
2) Urate => 5-Hydroxyisourate. Urate + Oxygen + H2O <=> 5-Hydroxyisourate + Hydrogen peroxide (R02106, EC 1.7.3.3). Catalysed by urate oxidase: Uro (123706419).
3) 5-Hydroxyisourate => 5-Hydroxy-2-oxo-4-ureido-2,5-dihydro-1H-imidazole-5-carboxylate. Reaction R06601. No gene is listed for this step.
4) 5-Hydroxy-2-oxo-4-ureido-2,5-dihydro-1H-imidazole-5-carboxylate => (S)-Allantoin. 5-Hydroxy-2-oxo-4-ureido-2,5-dihydro-1H-imidazole-5-carboxylate <=> (S)-Allantoin + CO2 (R06604, EC 4.1.1.97). Catalysed by 2-oxo-4-hydroxy-4-carboxy-5-ureidoimidazoline decarboxylase: 123692085.
5) (S)-Allantoin <=> Allantoate. (S)-Allantoin + H2O <=> Allantoate (R02425, EC 3.5.2.5). Catalysed by allantoinase: 123690947, 123691111.
6) Allantoate <=> Urea. Allantoate + H2O <=> (S)-Ureidoglycolate + Urea (R02422, EC 3.5.3.4). Catalysed by allantoicase: 123693379.

[Further reactions]
- D-Ribose 5-phosphate => 5-Phospho-alpha-D-ribose 1-diphosphate. ATP + D-Ribose 5-phosphate <=> AMP + 5-Phospho-alpha-D-ribose 1-diphosphate (R01049, EC 2.7.6.1). Catalysed by ribose-phosphate pyrophosphokinase: Prps (123698561), 123698652.
- 1-(5'-Phosphoribosyl)-5-amino-4-imidazolecarboxamide <=> 5-Amino-4-imidazolecarboxyamide. 1-(5'-Phosphoribosyl)-5-amino-4-imidazolecarboxamide + Diphosphate <=> 5-Amino-4-imidazolecarboxyamide + 5-Phospho-alpha-D-ribose 1-diphosphate (R04378, EC 2.4.2.7). Catalysed by adenine phosphoribosyltransferase: Aprt (123703278).
- Adenine <=> Deoxyadenosine. Deoxyadenosine + Orthophosphate <=> Adenine + 2-Deoxy-D-ribose 1-phosphate (R02557, EC 2.4.2.1). Catalysed by purine-nucleoside phosphorylase: 123694299.
- Deoxyadenosine => dAMP. ATP + Deoxyadenosine <=> ADP + dAMP (R02089, EC 2.7.1.145). Catalysed by deoxynucleoside kinase: 123694796, 123695479.
- dAMP <=> dADP. ATP + dAMP <=> ADP + dADP (R01547, EC 2.7.4.3). Catalysed by adenylate kinase: Ak2, Ak1; adenylate kinase: Ak6.
- dAMP <=> Deoxyadenosine. dAMP + H2O <=> Deoxyadenosine + Orthophosphate (R02088, EC 3.1.3.5, 3.1.3.89). Catalysed by 5'-nucleotidase: Nt5b, 123702008; 5'-deoxynucleotidase: 123705791.
- Deoxyadenosine => Deoxyinosine. Deoxyadenosine + H2O <=> Deoxyinosine + Ammonia (R02556, EC 3.5.4.4). Catalysed by adenosine deaminase CECR1: 123700166, 123700328, 123700329.
- Deoxyinosine <=> Hypoxanthine. Deoxyinosine + Orthophosphate <=> Hypoxanthine + 2-Deoxy-D-ribose 1-phosphate (R02748, EC 2.4.2.1). Catalysed by purine-nucleoside phosphorylase: 123694299.
- Adenine => 8-Hydroxyadenine. Adenine + NAD+ + H2O <=> 8-Hydroxyadenine + NADH + H+ (R12987, EC 1.17.1.4). Catalysed by xanthine dehydrogenase/oxidase: Xdh2, ry, 123697136, 123697296, 123697297, 123697321, 123697431, 123697493, 123697591.
- 8-Hydroxyadenine => 2,8-Dihydroxyadenine. 8-Hydroxyadenine + NAD+ + H2O <=> 2,8-Dihydroxyadenine + NADH + H+ (R12988, EC 1.17.1.4). Catalysed by xanthine dehydrogenase/oxidase: Xdh2, ry, 123697136, 123697296, 123697297, 123697321, 123697431, 123697493, 123697591.
- 8-Hydroxyadenine => 2,8-Dihydroxyadenine. 8-Hydroxyadenine + H2O + Oxygen <=> 2,8-Dihydroxyadenine + Hydrogen peroxide (R12990, EC 1.17.3.2). Catalysed by xanthine dehydrogenase/oxidase: Xdh2, ry, 123697136, 123697296, 123697297, 123697321, 123697431, 123697493, 123697591.
- Adenine => 8-Hydroxyadenine. Adenine + H2O + Oxygen <=> 8-Hydroxyadenine + Hydrogen peroxide (R12989, EC 1.17.3.2). Catalysed by xanthine dehydrogenase/oxidase: Xdh2, ry, 123697136, 123697296, 123697297, 123697321, 123697431, 123697493, 123697591.
- AMP <=> Adenine. AMP + Diphosphate <=> Adenine + 5-Phospho-alpha-D-ribose 1-diphosphate (R00190, EC 2.4.2.7). Catalysed by adenine phosphoribosyltransferase: Aprt.
- Adenosine <=> AMP. ATP + Adenosine <=> ADP + AMP (R00185, EC 2.7.1.20). Catalysed by adenosine kinase: Adk2 (123697838).
- Adenosine <=> Adenine. Adenosine + Orthophosphate <=> Adenine + alpha-D-Ribose 1-phosphate (R01561, EC 2.4.2.1). Catalysed by purine-nucleoside phosphorylase: 123694299.
- Xanthosine 5'-phosphate => Xanthosine. Xanthosine 5'-phosphate + H2O <=> Xanthosine + Orthophosphate (R02719, EC 3.1.3.5). Catalysed by 5'-nucleotidase: Nt5b, 123702008.
- Xanthosine <=> Xanthine. Xanthosine + Orthophosphate <=> Xanthine + alpha-D-Ribose 1-phosphate (R02297, EC 2.4.2.1). Catalysed by purine-nucleoside phosphorylase: 123694299.
- P1,P4-Bis(5'-adenosyl)tetraphosphate => ATP. P1,P4-Bis(5'-adenosyl)tetraphosphate + H2O <=> ATP + AMP (R00184, EC 3.6.1.17). Catalysed by bis(5'-nucleosidyl)-tetraphosphatase: Apf (123698913).
- ATP => ADP. ATP + H2O <=> ADP + Orthophosphate (R00086, EC 3.6.1.15). Catalysed by nucleoside-triphosphatase: 123695760.
- ATP => 3',5'-Cyclic AMP. ATP <=> 3',5'-Cyclic AMP + Diphosphate (R00089, EC 4.6.1.1). Catalysed by adenylate cyclase 1: 123690912; adenylate cyclase 2: Adcy2 (123694127); adenylate cyclase 3: Ac3 (123705887); adenylate cyclase 5: 123705545; adenylate cyclase 9: Ac13E (123691575); adenylate cyclase 10: 123699281, 123700913.
- 3',5'-Cyclic AMP => AMP. 3',5'-Cyclic AMP + H2O <=> AMP (R00191, EC 3.1.4.17, 3.1.4.53). Catalysed by cAMP-specific phosphodiesterase 4: dnc (123692520); dual 3',5'-cyclic-AMP and -GMP phosphodiesterase 11: Pde11 (123697877); calcium/calmodulin-dependent 3',5'-cyclic nucleotide phosphodiesterase: Pde1c (123705916); cGMP-dependent 3',5'-cyclic phosphodiesterase: 123693552; high affinity cAMP-specific and IBMX-insensitive 3',5'-cyclic phosphodiesterase 8: Pde8 (123698984); cAMP and cAMP-inhibited cGMP 3',5'-cyclic phosphodiesterase 10: 123696869, 123705262.
- GMP => IMP. IMP + Ammonia + NADP+ <=> GMP + NADPH + H+ (R01134, EC 1.7.1.7). Catalysed by GMP reductase: 123701746.
- GDP => GMP. GDP + H2O <=> GMP + Orthophosphate (R00328, EC 3.6.1.6). Catalysed by ectonucleoside triphosphate diphosphohydrolase 5/6: NTPase (123700531); soluble calcium-activated nucleotidase 1: 123695902.
- dGTP => dGMP. dGTP + H2O <=> dGMP + Diphosphate (R01855, EC 3.6.1.-). Catalysed by XTP/dITP diphosphohydrolase: 123706457.
- dGMP <=> Deoxyguanosine. dGMP + H2O <=> Deoxyguanosine + Orthophosphate (R01968, EC 3.1.3.5, 3.1.3.89). Catalysed by 5'-nucleotidase: Nt5b, 123702008; 5'-deoxynucleotidase: 123705791.
- Deoxyguanosine <=> dGMP. ATP + Deoxyguanosine <=> ADP + dGMP (R01967, EC 2.7.1.145). Catalysed by deoxynucleoside kinase: 123694796, 123695479.
- dGMP <=> dGDP. ATP + dGMP <=> ADP + dGDP (R02090, EC 2.7.4.8). Catalysed by guanylate kinase: 123697564.
- N6-Succino-2-amino-2'-deoxyadenylate => dZMP. N6-Succino-2-amino-2'-deoxyadenylate <=> dZMP + Fumarate (R12851, EC 4.3.2.2). Catalysed by adenylosuccinate lyase: Adsl.
- dZMP => dZDP. dZMP + ATP <=> dZDP + ADP (R12852, EC 2.7.4.8). Catalysed by guanylate kinase: 123697564.
- dZDP => dZTP. dZDP + ATP <=> dZTP + ADP (R12853, EC 2.7.4.6). Catalysed by nucleoside-diphosphate kinase: 123692963, nmdyn-D7, 123697955, awd.
- Deoxyguanosine <=> Guanine. Deoxyguanosine + Orthophosphate <=> Guanine + 2-Deoxy-D-ribose 1-phosphate (R01969, EC 2.4.2.1). Catalysed by purine-nucleoside phosphorylase: 123694299.
- Guanosine 3'-diphosphate 5'-triphosphate <=> Guanosine 3',5'-bis(diphosphate). Guanosine 3'-diphosphate 5'-triphosphate + H2O <=> Guanosine 3',5'-bis(diphosphate) + Orthophosphate (R03409, EC 3.6.1.11). Catalysed by exopolyphosphatase: pn (123704605).
- GTP => 3',5'-Cyclic GMP. GTP <=> 3',5'-Cyclic GMP + Diphosphate (R00434, EC 4.6.1.1, 4.6.1.2). Catalysed by guanylate cyclase, other: 123691142, Gyc32E (123695408), Gyc88E (123702764); adenylate cyclase 1: 123690912; adenylate cyclase 2: Adcy2; adenylate cyclase 3: Ac3; adenylate cyclase 5: 123705545; adenylate cyclase 9: Ac13E; adenylate cyclase 10: 123699281, 123700913; guanylate cyclase soluble subunit alpha: Gycalpha99B (123701203); guanylate cyclase soluble subunit beta: Gycbeta100B (123701196); guanylate cyclase 2F: 123704653; atrial natriuretic peptide receptor 1: 123699277, Gcy (123700890).
- 3',5'-Cyclic GMP => GMP. 3',5'-Cyclic GMP + H2O <=> GMP (R01234, EC 3.1.4.17, 3.1.4.35). Catalysed by dual 3',5'-cyclic-AMP and -GMP phosphodiesterase 11: Pde11; calcium/calmodulin-dependent 3',5'-cyclic nucleotide phosphodiesterase: Pde1c; retinal rod rhodopsin-sensitive cGMP 3',5'-cyclic phosphodiesterase subunit delta: PrBP (123692175); cGMP-specific 3',5'-cyclic phosphodiesterase, invertebrate: 123702712; cGMP-dependent 3',5'-cyclic phosphodiesterase: 123693552; cAMP and cAMP-inhibited cGMP 3',5'-cyclic phosphodiesterase 10: 123696869, 123705262.
- GTP => P1,P4-Bis(5'-guanosyl) tetraphosphate. P1,P4-Bis(5'-guanosyl) tetraphosphate + H2O <=> GTP + GMP (R01232, EC 3.6.1.17). Catalysed by bis(5'-nucleosidyl)-tetraphosphatase: Apf.
- IDP <=> ITP. ATP + IDP <=> ADP + ITP (R00722, EC 2.7.4.6). Catalysed by nucleoside-diphosphate kinase: 123692963, nmdyn-D7, 123697955, awd.
- ITP => IMP. ITP + H2O <=> IMP + Diphosphate (R00720, EC 3.6.1.66). Catalysed by XTP/dITP diphosphohydrolase: 123706457.
- IDP => IMP. IDP + H2O <=> IMP + Orthophosphate (R00961, EC 3.6.1.6). Catalysed by ectonucleoside triphosphate diphosphohydrolase 5/6: NTPase; soluble calcium-activated nucleotidase 1: 123695902.
- ADP-ribose => D-Ribose 5-phosphate. ADP-ribose + H2O <=> AMP + D-Ribose 5-phosphate (R01054, EC 3.6.1.13). Catalysed by ADP-ribose diphosphatase: 123696413.
- alpha-D-Ribose 1-phosphate <=> D-Ribose 5-phosphate (R01057, EC 5.4.2.2, 5.4.2.7). Catalysed by phosphoglucomutase: Pgm1 (123697826); phosphoglucomutase / phosphopentomutase: Pgm2a (123693555).
- P1,P4-Bis(5'-xanthosyl) tetraphosphate => XTP. P1,P4-Bis(5'-xanthosyl) tetraphosphate + H2O <=> XTP + Xanthosine 5'-phosphate (R02805, EC 3.6.1.17). Catalysed by bis(5'-nucleosidyl)-tetraphosphatase: Apf.
- XTP => Xanthosine 5'-phosphate. XTP + H2O <=> Xanthosine 5'-phosphate + Diphosphate (R02720, EC 3.6.1.66). Catalysed by XTP/dITP diphosphohydrolase: 123706457.
- dIDP <=> dITP. ATP + dIDP <=> ADP + dITP (R03530, EC 2.7.4.6). Catalysed by nucleoside-diphosphate kinase: 123692963, nmdyn-D7, 123697955, awd.
- dITP => 2'-Deoxyinosine 5'-phosphate. dITP + H2O <=> 2'-Deoxyinosine 5'-phosphate + Diphosphate (R03531, EC 3.6.1.66). Catalysed by XTP/dITP diphosphohydrolase: 123706457.
- Sulfate => Adenylyl sulfate. ATP + Sulfate <=> Diphosphate + Adenylyl sulfate (R00529, EC 2.7.7.4). Catalysed by 3'-phosphoadenosine 5'-phosphosulfate synthase: Papss (123692316).
- Adenylyl sulfate => 3'-Phosphoadenylyl sulfate. ATP + Adenylyl sulfate <=> ADP + 3'-Phosphoadenylyl sulfate (R00509, EC 2.7.1.25). Catalysed by 3'-phosphoadenosine 5'-phosphosulfate synthase: Papss.

[Modules complete in this genome]
- De novo purine biosynthesis, PRPP + glutamine => IMP (M00048)
- Adenine ribonucleotide biosynthesis, IMP => ADP,ATP (M00049)
- Guanine ribonucleotide biosynthesis, IMP => GDP,GTP (M00050)
- Deoxyribonucleotide biosynthesis, ADP/GDP/CDP/UDP => dATP/dGTP/dCTP/dUTP (M00053)
- PRPP biosynthesis, ribose-5P => PRPP (M00005)
- Guanine ribonucleotide degradation, GMP => Urate (M00959)
- Adenine ribonucleotide degradation, AMP => Urate (M00958)
